UDP-alpha-D-xylose biosynthesis in Pseudorhodoferax soli

Class: Nucleotide-sugar biosynthesis. Proteins placed by automatic annotation (unreviewed entries).

Other members. Genes: DES41_10389 (A0A368Y2L7)
